D-ribose degradation in Brevundimonas aurantiaca

Class: Carbohydrate metabolism. Proteins placed by automatic annotation (unreviewed entries).

Sub-pathway: D-ribose 5-phosphate from beta-D-ribopyranose
Step 2 of 2: ribokinase (EC 2.7.1.15). Genes: rbsK (GGQ93_002721, A0A7W9C8D1)
  D-ribose + ATP = D-ribose 5-phosphate + ADP + H(+) [RHEA:13697]
